# Acarbose and validamycin biosynthesis - Candidatus Steffania adelgidicola
KEGG pathway sade00525
Organism: Candidatus Steffania adelgidicola (Prokaryotes > Bacteria > other Gammaproteobacteria > Steffania)
Derived from the reference map by orthology, which does not show that the pathway is active here.
Only part of this genome's gene assignments is listed here.
Class: Metabolism > Biosynthesis of other secondary metabolites

Reactions:
- D-Glucose 1-phosphate => dTDP-glucose. dTTP + D-Glucose 1-phosphate <=> Diphosphate + dTDP-glucose (R02328, EC 2.7.7.24). Catalysed by glucose-1-phosphate thymidylyltransferase: rffH (GFK82_00088).
- dTDP-glucose => dTDP-4-oxo-6-deoxy-D-glucose. dTDP-glucose <=> dTDP-4-oxo-6-deoxy-D-glucose + H2O (R06513, EC 4.2.1.46). Catalysed by dTDP-glucose 4,6-dehydratase: rffG (GFK82_00087).
